Organism: Gordonia oryzae. Proteins placed by automatic annotation (unreviewed entries).

Sub-pathway: CoA from (R)-pantothenate
Step 1 of 5: pantothenate kinase (EC 2.7.1.33). Genes: coaX (EF294_19930, A0A3N4G228), coaA (EF294_05395, A0A3N4HF94)
  (R)-pantothenate + ATP = (R)-4'-phosphopantothenate + ADP + H(+) [RHEA:16373]
Step 3 of 5: phosphopantothenoylcysteine decarboxylase (EC 4.1.1.36); phosphopantothenate--cysteine ligase (CTP) (EC 6.3.2.5). Genes: coaBC (EF294_00900, A0A3N4GZD1)
  N-[(R)-4-phosphopantothenoyl]-L-cysteine + H(+) = (R)-4'-phosphopantetheine + CO2 [RHEA:16793]
  (R)-4'-phosphopantothenate + L-cysteine + CTP = N-[(R)-4-phosphopantothenoyl]-L-cysteine + CMP + diphosphate + H(+) [RHEA:19397]
Step 4 of 5: pantetheine-phosphate adenylyltransferase (EC 2.7.7.3). Genes: coaD (EF294_16025, A0A3N4G7G8)
  (R)-4'-phosphopantetheine + ATP + H(+) = 3'-dephospho-CoA + diphosphate [RHEA:19801]
Step 5 of 5: dephospho-CoA kinase (EC 2.7.1.24). Genes: coaE (EF294_08675, A0A3N4GL80)
  3'-dephospho-CoA + ATP = ADP + CoA + H(+) [RHEA:18245]

Pathway: coenzyme A biosynthesis (cofactor biosynthesis) in Gordonia oryzae.
